Type IV secretion system in Thermosediminibacter oceani DSM 16646

Genome GCF_000144645.1 (Clostridia); 2 of 18 orthologous groups present.

- VirB4, Type IV secretion system ATPase VirB4 (COG3451): TOCE_RS02205 (WP_013275259.1, 594 aa)
- VirD4, Type IV secretion/DNA transfer system ATPase VirD4/TraG/TraD (COG3505): TOCE_RS02180 (WP_013275254.1, 613 aa)
Not found in this genome: VirB1 (COG6031), VirB2 (COG3838), VirB3 (COG3702), VirB5 (COG6032), VirB6 (COG3704), VirB7 (COG6033), VirB8 (COG3736), VirB9 (COG3504), VirB10 (COG2948), VirB11 (COG0630), VirD2 (COG3843), VirJ (COG3946), TraF (COG4959), TrbD (COG5268), TrbF (COG3701), TrbL (COG3846)
